Organism: Zea mays CML322
Source: MaizeGDB_E2P2_CML322 E2P2 pathway table (computationally predicted pathway/genome database)

Steps:
1. L-phenylalanine => trans-cinnamate + ammonium (EC 4.3.1.25, 4.3.1.24)
   no enzyme is linked to this step in the database
2. H+ + trans-cinnamate + dioxygen + NADPH => H2O + NADP+ + 4-coumarate (EC 1.14.13.11)
   no enzyme is linked to this step in the database
3. 4-coumarate + coenzyme A + ATP => (E)-4-coumaroyl-CoA + AMP + diphosphate (EC 6.2.1.12)
   enzyme: 4-coumarate--CoA ligase, encoded by Zm00025ab002800, Zm00025ab004890, Zm00025ab042230, Zm00025ab184770, Zm00025ab195240, Zm00025ab242720, Zm00025ab404230, Zm00025ab419250
4. (R+)-3-(4-hydroxyphenyl)lactate + (E)-4-coumaroyl-CoA => 4-coumaroyl-4'-hydroxyphenyllactate + coenzyme A (EC 2.3.1.-)
   no enzyme is linked to this step in the database
5. 4-coumaroyl-4'-hydroxyphenyllactate + a reduced [NADPH-hemoprotein reductase] + dioxygen => 4-coumaroyl-3',4'-dihydroxyphenyllactate + an oxidized [NADPH-hemoprotein reductase] + H2O (EC 1.14.14.-)
   no enzyme is linked to this step in the database
6. 4-coumaroyl-3',4'-dihydroxyphenyllactate + a reduced [NADPH-hemoprotein reductase] + dioxygen => rosmarinate + an oxidized [NADPH-hemoprotein reductase] + H2O (EC 1.14.14.-)
   no enzyme is linked to this step in the database
7. 4-coumaroyl-4'-hydroxyphenyllactate + a reduced [NADPH-hemoprotein reductase] + dioxygen => caffeoyl-4'-hydroxyphenyllactate + an oxidized [NADPH-hemoprotein reductase] + H2O (EC 1.14.14.-)
   no enzyme is linked to this step in the database
   follows step 4
8. caffeoyl-4'-hydroxyphenyllactate + a reduced [NADPH-hemoprotein reductase] + dioxygen => rosmarinate + an oxidized [NADPH-hemoprotein reductase] + H2O (EC 1.14.14.-)
   no enzyme is linked to this step in the database
9. L-tyrosine + 2-oxoglutarate <=> 3-(4-hydroxyphenyl)pyruvate + L-glutamate (EC 2.6.1.1, 2.6.1.57, 2.6.1.5, 2.6.1.27)
   enzyme: aspartate transaminase, encoded by Zm00025ab125720, Zm00025ab126360, Zm00025ab142220, Zm00025ab242930, Zm00025ab292970, Zm00025ab294420, Zm00025ab349390, Zm00025ab349660
10. 3-(4-hydroxyphenyl)pyruvate + NAD(P)H + H+ => (R+)-3-(4-hydroxyphenyl)lactate + NAD(P)+ (EC 1.1.1.237)
   enzyme: hydroxyphenylpyruvate reductase, encoded by Zm00025ab029130, Zm00025ab351900

Genes (18): Zm00025ab002800, Zm00025ab004890, Zm00025ab042230, Zm00025ab184770, Zm00025ab195240, Zm00025ab242720, Zm00025ab404230, Zm00025ab419250, Zm00025ab125720, Zm00025ab126360, Zm00025ab142220, Zm00025ab242930, Zm00025ab292970, Zm00025ab294420, Zm00025ab349390, Zm00025ab349660, Zm00025ab029130, Zm00025ab351900

The pathway described above is: rosmarinic acid biosynthesis I

Identifier: PWY-5048
Pathway class: Rosmarinate Biosynthesis
Linked pathways: L-tyrosine -> rosmarinic acid biosynthesis II -> L-tyrosine biosynthesis II
Expected taxonomic range: Tracheophyta
Expected taxonomic range: Tracheophyta
References: PMID 12482446, 12721853, 16133208, 11943155, 5484678, 15284489

Summary (from the reference record of this pathway):
General background: Rosmarinic acid (RA) is an ester of caffeic acid and 3,4-dihydrophenyllactic acid and is widely spread in species of the Lamiaceae and Boraginaceae [PMID 12482446] but also occurs in lower plants such as ferns and hornworts [PMID 12721853]. Beside rosmarinic acid its 3'-O-β-glucoside (rosmarinic acid 3'-O-β-glucoside) has been identified in the hornwort Anthoceros agrestis [PMID 16133208] accumulating up to 1% of the cell dry weight. Other rosmarinic acid derivatives of biological importance are lithospermic acid, a conjugate of rosmarinic acid and caffeic acid, and lithospermic acid B a dimer of rosmarinic acid [PMID 12482446]. The biosynthesis of rosmarinic acid has been extensively studied for two reasons. Rosmarinic acid has been shown to be a useful compound with regard to medicine virtue and as food additive. In addition, RA is considered as a preformed, constitutively accumulated compound involved in the defense against microbes. The other reason was the challenge to unravel the interesting biosynthesis consisting of two parallel biosynthetic pathways that have to be regulated in a coordinated manner [PMID 11943155]. About the pathway: The first report about the biosynthetic route of rosmarinic acid was published in 1970 [PMID 5484678] demonstrating the involvement of two aromatic amino acids, L-tyrosine and L-phenylalanine in the biogenesis of rosmarinate. Since then the entire pathway has been elucidated, mostly in Coleus blumei (syn. Solenostemon scutellarioides - Lamiaceae family) including most of the involved enzymatic steps. Coumaroyl-CoA is one of the essential components being used for the assembly of rosmarinic acid. It is derived from L-phenylalanine in three well characterized enzymatic steps in plants catalyzed by L-phenylalanine-ammonia-lyase (PAL), cinnamic acid 4-hydroxylase (C4H) and 4-coumaric acid-CoA ligase (4CL) (compare phenylpropanoid biosynthesis, initial reactions). Some of those enzymes have been purified from lower plants like hornworts as well [PMID 12721853] indicating that the general biosynthetic route of rosmarinic acid seems to be identical in higher and lower plants. The other metabolic branch contributing to the biosynthesis of RA originates from L-tyrosine resulting in the formation of 4-hydroxyphenyllactate (4HPL). The two moieties of the parallel pathways are connected by rosmarinic acid synthase (RAS) catalyzing a transesterification reaction. The RAS accepted caffeoyl-CoA and 3,4-dihydroxyphenyllactic acid (DHPL) resulting in the formation of rosmarinic acid. It should be noted that only the R(+)-stereoisomer of 3,4-dihydroxyphenyllactic acid is accepted by the RAS. On the other side 4-coumaroyl-CoA and either DHPL or its monohydroxylated isomer, 4-hydroxyphenyllactic acid (pHPL) was converted to their corresponding coumaroyl-hydroxyphenyllactates. The enzymatic capability of RAS and the precedent enzyme hydroxypuruvate reductase [PMID 15284489] to accept different substrates (mono- or dihydroxylated forms of phenyllactates/phenylacetates) prompted the proposition for a potential second biosynthetic route for RA (rosmarinic acid biosynthesis II). The last steps in this pathway are catalyzed by two cytochrome P450 dependent monooxygenases introducing hydroxyl groups to the 3- and 3'-position of 4-coumaroyl-4'-hydroxyphenyllactate [PMID 11943155]. Whereas the 3-hydroxylation of this hydroxycinnamic acid ester has been established the 3'-hydroxylation has yet to be fully characterized.
